Cell cycle organisation > organellar DNA replication > genome stability maintenance > RecA-activity effector (RadA)
Brassica rapa, MapMan bin assignment (PLAZA 5.0)

Identifier: 13.5.8.4
Parent bin: Cell cycle organisation > organellar DNA replication > genome stability maintenance

Genes assigned to this bin (1):
- BraA03t11990Z
